A KEGG organism pathway
Organism: Actinomyces howellii (Prokaryotes > Bacteria > Actinomycetota > Actinomyces)
Derived from the reference map by orthology, which does not show that the pathway is active here.

Reaction sequence 1:
Step 1: Acetyl-CoA + Oxaloacetate <=> Citrate. Citrate + CoA <=> Acetyl-CoA + H2O + Oxaloacetate (R00351, EC 2.3.3.1). Catalysed by citrate synthase: gltA2 (NCTC11636_02270).
Step 2: Citrate <=> Isocitrate. Citrate <=> cis-Aconitate + H2O (R01325, EC 4.2.1.3). Catalysed by aconitate hydratase: acnA (NCTC11636_00507). Then: Isocitrate <=> cis-Aconitate + H2O (R01900, EC 4.2.1.3). Catalysed by aconitate hydratase: acnA. Alternatively: Citrate <=> Isocitrate (R01324, EC 4.2.1.3). Catalysed by aconitate hydratase: acnA.
Step 3: Isocitrate => 2-Oxoglutarate. Isocitrate + NADP+ <=> Oxalosuccinate + NADPH + H+ (R01899, EC 1.1.1.42). Catalysed by isocitrate dehydrogenase: icd (NCTC11636_02430). Then: Oxalosuccinate <=> 2-Oxoglutarate + CO2 (R00268, EC 1.1.1.42). Catalysed by isocitrate dehydrogenase: icd. Alternatively: Isocitrate + NADP+ <=> 2-Oxoglutarate + CO2 + NADPH + H+ (R00267, EC 1.1.1.42). Catalysed by isocitrate dehydrogenase: icd.
Step 4: 2-Oxoglutarate + Enzyme N6-(lipoyl)lysine => [Dihydrolipoyllysine-residue succinyltransferase] S-succinyldihydrolipoyllysine. 2-Oxoglutarate + Thiamin diphosphate <=> 3-Carboxy-1-hydroxypropyl-ThPP + CO2 (R00621, EC 1.2.4.2). Catalysed by multifunctional 2-oxoglutarate metabolism enzyme: kgd (NCTC11636_02448). Then: 3-Carboxy-1-hydroxypropyl-ThPP + Enzyme N6-(lipoyl)lysine <=> [Dihydrolipoyllysine-residue succinyltransferase] S-succinyldihydrolipoyllysine + Thiamin diphosphate (R03316, EC 1.2.4.2). Catalysed by multifunctional 2-oxoglutarate metabolism enzyme: kgd. Alternatively: 2-Oxoglutarate + Enzyme N6-(lipoyl)lysine <=> [Dihydrolipoyllysine-residue succinyltransferase] S-succinyldihydrolipoyllysine + CO2 (R01700, EC 1.2.4.2). Catalysed by multifunctional 2-oxoglutarate metabolism enzyme: kgd.
Step 5: [Dihydrolipoyllysine-residue succinyltransferase] S-succinyldihydrolipoyllysine <=> Succinyl-CoA + Enzyme N6-(dihydrolipoyl)lysine. Succinyl-CoA + Enzyme N6-(dihydrolipoyl)lysine <=> CoA + [Dihydrolipoyllysine-residue succinyltransferase] S-succinyldihydrolipoyllysine (R02570, EC 2.3.1.61). Catalysed by multifunctional 2-oxoglutarate metabolism enzyme: kgd.
Step 6: Enzyme N6-(dihydrolipoyl)lysine <=> Enzyme N6-(lipoyl)lysine. Enzyme N6-(dihydrolipoyl)lysine + NAD+ <=> Enzyme N6-(lipoyl)lysine + NADH + H+ (R07618, EC 1.8.1.4). Catalysed by dihydrolipoyl dehydrogenase: pdhD (NCTC11636_00241).
Step 7: Succinyl-CoA <=> Succinate. ATP + Succinate + CoA <=> ADP + Orthophosphate + Succinyl-CoA (R00405, EC 6.2.1.5). Catalysed by succinyl-CoA synthetase alpha subunit: sucD (NCTC11636_02521); succinyl-CoA synthetase beta subunit: sucC (NCTC11636_02520).
Step 8: Succinate <=> Fumarate. Quinone + Succinate <=> Hydroquinone + Fumarate (R02164, EC 1.3.5.1). Catalysed by succinate dehydrogenase flavoprotein subunit: frdA_1 (NCTC11636_01071), frdA_2 (NCTC11636_02275); succinate dehydrogenase iron-sulfur subunit: frdB_1 (NCTC11636_01070), frdB_2 (NCTC11636_02274); succinate dehydrogenase cytochrome b subunit: NCTC11636_01072, NCTC11636_02276.
Step 9: Fumarate <=> (S)-Malate. (S)-Malate <=> Fumarate + H2O (R01082, EC 4.2.1.2). Catalysed by fumarate hydratase, class II: fumC-1 (NCTC11636_02564).
Step 10: (S)-Malate <=> Oxaloacetate. (S)-Malate + NAD+ <=> Oxaloacetate + NADH + H+ (R00342, EC 1.1.1.37). Catalysed by malate dehydrogenase: mdh (NCTC11636_02528).

Reaction sequence 2:
Step 1: Pyruvate + Thiamin diphosphate => 2-(alpha-Hydroxyethyl)thiamine diphosphate. Pyruvate + Thiamin diphosphate <=> 2-(alpha-Hydroxyethyl)thiamine diphosphate + CO2 (R00014, EC 1.2.4.1). Catalysed by pyruvate dehydrogenase E1 component: aceE (NCTC11636_00195).
Step 2: 2-(alpha-Hydroxyethyl)thiamine diphosphate + Enzyme N6-(lipoyl)lysine <=> [Dihydrolipoyllysine-residue acetyltransferase] S-acetyldihydrolipoyllysine + Thiamin diphosphate (R03270, EC 1.2.4.1). Catalysed by pyruvate dehydrogenase E1 component: aceE.
Step 3: [Dihydrolipoyllysine-residue acetyltransferase] S-acetyldihydrolipoyllysine <=> Acetyl-CoA + Enzyme N6-(dihydrolipoyl)lysine. Acetyl-CoA + Enzyme N6-(dihydrolipoyl)lysine <=> CoA + [Dihydrolipoyllysine-residue acetyltransferase] S-acetyldihydrolipoyllysine (R02569, EC 2.3.1.12). Catalysed by pyruvate dehydrogenase E2 component (dihydrolipoyllysine-residue acetyltransferase): dlaT (NCTC11636_00240).
  Alternative to steps 1-3: Pyruvate => Acetyl-CoA. Pyruvate + CoA + NAD+ <=> Acetyl-CoA + CO2 + NADH + H+ (R00209, EC 1.2.1.104). Catalysed by pyruvate dehydrogenase E1 component: aceE; dihydrolipoyl dehydrogenase: pdhD; pyruvate dehydrogenase E2 component (dihydrolipoyllysine-residue acetyltransferase): dlaT. Alternatively: 2 Reduced ferredoxin + Acetyl-CoA + CO2 + 2 H+ <=> 2 Oxidized ferredoxin + Pyruvate + CoA (R01196, EC 1.2.7.1). Catalysed by pyruvate ferredoxin oxidoreductase alpha subunit: porA (NCTC11636_00500); pyruvate ferredoxin oxidoreductase beta subunit: porB (NCTC11636_00499); pyruvate ferredoxin oxidoreductase gamma subunit: porC (NCTC11636_00501).
Step 4: Enzyme N6-(dihydrolipoyl)lysine <=> Enzyme N6-(lipoyl)lysine. Reaction R07618 (pdhD), as in step 6 of reaction sequence 1.

Further reactions:
  Oxaloacetate => Phosphoenolpyruvate. GTP + Oxaloacetate <=> GDP + Phosphoenolpyruvate + CO2 (R00431, EC 4.1.1.32). Catalysed by phosphoenolpyruvate carboxykinase (GTP): pckG (NCTC11636_01431).
  Oxaloacetate => Phosphoenolpyruvate. ITP + Oxaloacetate <=> IDP + Phosphoenolpyruvate + CO2 (R00726, EC 4.1.1.32). Catalysed by phosphoenolpyruvate carboxykinase (GTP): pckG.

Compounds on the reference map, across all species:
Pyruvate; Acetyl-CoA; 2-Oxoglutarate; Oxaloacetate; Succinate; Thiamin diphosphate; Phosphoenolpyruvate; Succinyl-CoA; Fumarate; (S)-Malate; Citrate; Isocitrate; cis-Aconitate; 2-(alpha-Hydroxyethyl)thiamine diphosphate; Oxalosuccinate; 3-Carboxy-1-hydroxypropyl-ThPP; Enzyme N6-(lipoyl)lysine; Enzyme N6-(dihydrolipoyl)lysine; [Dihydrolipoyllysine-residue succinyltransferase] S-succinyldihydrolipoyllysine; [Dihydrolipoyllysine-residue acetyltransferase] S-acetyldihydrolipoyllysine

This pathway is Citrate cycle (TCA cycle) - Actinomyces howellii.
KEGG pathway ahw00020
Class: Metabolism > Carbohydrate metabolism

The citrate cycle (TCA cycle, Krebs cycle) is an important aerobic pathway for the final steps of the oxidation of carbohydrates and fatty acids. The cycle starts with acetyl-CoA, the activated form of acetate, derived from glycolysis and pyruvate oxidation for carbohydrates and from beta oxidation of fatty acids. The two-carbon acetyl group in acetyl-CoA is transferred to the four-carbon compound of oxaloacetate to form the six-carbon compound of citrate. In a series of reactions two carbons in citrate are oxidized to CO2 and the reaction pathway supplies NADH for use in the oxidative phosphorylation and other metabolic processes. The pathway also supplies important precursor metabolites including 2-oxoglutarate. At the end of the cycle the remaining four-carbon part is transformed back to oxaloacetate. According to the genome sequence data, many organisms seem to lack genes for the full cycle, but contain genes for specific segments.

Modules complete in this genome:
  Citrate cycle, first carbon oxidation, oxaloacetate => 2-oxoglutarate (M00010)
  Citrate cycle, second carbon oxidation, 2-oxoglutarate => oxaloacetate (M00011)
  Citrate cycle (TCA cycle, Krebs cycle) (M00009)
  Pyruvate oxidation, pyruvate => acetyl-CoA (M00307)

Related pathways:
  Glycolysis / Gluconeogenesis; Ascorbate and aldarate metabolism; Fatty acid biosynthesis; Oxidative phosphorylation; Arginine biosynthesis; Alanine, aspartate and glutamate metabolism; Valine, leucine and isoleucine degradation; Tyrosine metabolism; D-Amino acid metabolism; Glyoxylate and dicarboxylate metabolism
